L-leucine biosynthesis in Schwartzia succinivorans DSM 10502

Class: Amino-acid biosynthesis. Proteins placed by automatic annotation (unreviewed entries).

Sub-pathway: L-leucine from 3-methyl-2-oxobutanoate
Step 1 of 4: 2-isopropylmalate synthase (EC 2.3.3.13). Genes: leuA (SAMN02745190_00551, A0A1M4TPF0)
  3-methyl-2-oxobutanoate + acetyl-CoA + H2O = (2S)-2-isopropylmalate + CoA + H(+) [RHEA:21524]
Step 2 of 4: 3-isopropylmalate dehydratase (EC 4.2.1.33). Genes: leuD (SAMN02745190_00587, A0A1M4UAG9), leuC (SAMN02745190_00586, A0A1M4UAQ7)
  (2R,3S)-3-isopropylmalate = (2S)-2-isopropylmalate [RHEA:32287]
Step 3 of 4: 3-isopropylmalate dehydrogenase (EC 1.1.1.85). Genes: leuB (SAMN02745190_00588, A0A1M4UAJ3)
  (2R,3S)-3-isopropylmalate + NAD(+) = 4-methyl-2-oxopentanoate + CO2 + NADH [RHEA:32271]
Step 4 of 4: branched-chain-amino-acid transaminase (EC 2.6.1.42). Genes: SAMN02745190_00036 (A0A1M4S9A1)
  L-isoleucine + 2-oxoglutarate = (S)-3-methyl-2-oxopentanoate + L-glutamate [RHEA:24801]
  L-valine + 2-oxoglutarate = 3-methyl-2-oxobutanoate + L-glutamate [RHEA:24813]
  L-leucine + 2-oxoglutarate = 4-methyl-2-oxopentanoate + L-glutamate [RHEA:18321]
